One subsystem of AGORA2 Eubacterium desmolans ATCC 43058, a genome-scale metabolic model of Eubacterium desmolans ATCC 43058, version 2.01: 8 reactions and 7 genes.

reaction | equation | compartment | EC | gene rule | PMID
dCMP deaminase irreversible | dCMP + H2O + H+ -> dUMP + Ammonium | cytosol | - | g.241166.CDS.858 | -
dCTP aminohydrolase (dUMP-forming) | dCTP + 2 H2O -> dUMP + Ammonium + Diphosphate | cytosol | - | g.241166.CDS.649 | -
Deoxycytidine Deaminase | Deoxycytidine + H2O + H+ -> Deoxyuridine + Ammonium | cytosol | 3.5.4.5 | g.241166.CDS.649 or g.241166.CDS.1860 | -
DUTP Diphosphatase | dUTP + H2O -> dUMP + H+ + Diphosphate | cytosol | 3.6.1.-, 3.6.1.23, 3.6.1.9 | g.241166.CDS.1288 or g.241166.CDS.586 | -
5-Nucleotidase (CMP) | CMP + H2O -> Cytidine + phosphate | cytosol | 3.1.3.5, 3.1.3.91 | - | -
Cytidine Deaminase | Cytidine + H2O + H+ -> Ammonium + Uridine | cytosol | 3.5.4.5 | g.241166.CDS.649 or g.241166.CDS.1860 | -
Pyrimidine-Nucleoside Phosphorylase (Uracil) | phosphate + Uridine <-> alpha-D-Ribose 1-phosphate + uracil | cytosol | 2.4.2.2, 2.4.2.3 | g.241166.CDS.1867 | -
P1,P4-Bis(5-nucleosyl)-tetraphosphate nucleotidohydrolase | H2O + P1,P4-Bis(5-uridyl) tetraphosphate; UppppU <-> 2 H+ + UMP + UTP | cytosol | 3.6.1.17 | g.241166.CDS.1890 | -

Genes: g.241166.CDS.649, g.241166.CDS.1860, g.241166.CDS.858, g.241166.CDS.1288, g.241166.CDS.586, g.241166.CDS.1867, g.241166.CDS.1890

Subsystem: Pyrimidine catabolism